Pantothenate and CoA biosynthesis in Photobacterium sp.
Subsystem of Photobacterium_sp__A22_bc66__testmultiplegenomes_RAST_fbamodel_SEED_model (TheMEMOLab/SalmonMicrobialGenomeAtlas_SMGA), a genome-scale metabolic model of Photobacterium sp.. It holds 14 reactions and 11 genes.
The model file names no subsystems; reactions are grouped by the subsystem or pathway that their identifiers have in BiGG, VMH, KEGG or MetaCyc, so a group may be only a fragment of its pathway.

- ATP + PAN → ADP + H+ + 4-phosphopantothenate in the cytosol_0. ATP:pantothenate 4'-phosphotransferase (EC 2.7.1.33), encoded by Photobacterium_sp._A22_bc66__testmultiplegenomes.RAST.CDS.214.
- CTP + L-Cysteine + 4-phosphopantothenate → PPi + CMP + 2 H+ + (R)-4'-Phosphopantothenoyl-L-cysteine in the cytosol_0. 4 Phosphopantothenate L cysteine ligase (EC 6.3.2.5), encoded by Photobacterium_sp._A22_bc66__testmultiplegenomes.RAST.CDS.539.
- H+ + (R)-4'-Phosphopantothenoyl-L-cysteine → CO2 + Phosphopantetheine in the cytosol_0. N-[(R)-4'-Phosphopantothenoyl]-L-cysteine carboxy-lyase (EC 4.1.1.36), encoded by Photobacterium_sp._A22_bc66__testmultiplegenomes.RAST.CDS.539.
- ATP + Phosphopantetheine → PPi + Dephospho-CoA in the cytosol_0. ATP:pantetheine-4'-phosphate adenylyltransferase (EC 2.7.7.3), encoded by Photobacterium_sp._A22_bc66__testmultiplegenomes.RAST.CDS.554.
- ATP + Dephospho-CoA → ADP + CoA + H+ in the cytosol_0. ATP:dephospho-CoA 3'-phosphotransferase (EC 2.7.1.24), encoded by Photobacterium_sp._A22_bc66__testmultiplegenomes.RAST.CDS.796 or Photobacterium_sp._A22_bc66__testmultiplegenomes.RAST.CDS.795.
- ATP + L-Cysteine + 4-phosphopantothenate → PPi + AMP + 2 H+ + (R)-4'-Phosphopantothenoyl-L-cysteine in the cytosol_0. 4 Phosphopantothenate L cysteine ligase (EC 6.3.2.5, 6.3.2.51), encoded by Photobacterium_sp._A22_bc66__testmultiplegenomes.RAST.CDS.539.
- ATP + N-Pantothenoylcysteine → ADP + H+ + (R)-4'-Phosphopantothenoyl-L-cysteine in the cytosol_0. ATP:pantothenate 4'-phosphotransferase (EC 2.7.1.33), encoded by Photobacterium_sp._A22_bc66__testmultiplegenomes.RAST.CDS.214.
- NADP + Pantoate ⇌ NADPH + H+ + 2-Dehydropantoate in the cytosol_0. Pantoate NADP plus 2 oxidoreductase (EC 1.1.1.169), encoded by Photobacterium_sp._A22_bc66__testmultiplegenomes.RAST.CDS.3207.
- H2O + 3-Methyl-2-oxobutanoate + 5-10-Methylenetetrahydrofolate ⇌ Tetrahydrofolate + 2-Dehydropantoate in the cytosol_0. 5 10 Methylenetetrahydrofolate 3 methyl 2 oxobutanoate hydroxymethyltransferase (EC 2.1.2.11), encoded by Photobacterium_sp._A22_bc66__testmultiplegenomes.RAST.CDS.830.
- ATP + Pantetheine → ADP + H+ + Phosphopantetheine in the cytosol_0. ATP:pantothenate 4'-phosphotransferase (EC 2.7.1.33, 2.7.1.34), encoded by Photobacterium_sp._A22_bc66__testmultiplegenomes.RAST.CDS.214.
- NADPH + H+ + ALCTT ⇌ NADP + 2,3-Dihydroxy-isovalerate in the cytosol_0. 2,3-Dihydroxy-3-methylbutanoate:NADP+ oxidoreductase (isomerizing) (EC 1.1.1.86), encoded by Photobacterium_sp._A22_bc66__testmultiplegenomes.RAST.CDS.405.
- 2,3-Dihydroxy-isovalerate → H2O + 3-Methyl-2-oxobutanoate in the cytosol_0. 2,3-Dihydroxy-3-methylbutanoate hydro-lyase (EC 4.2.1.9), encoded by Photobacterium_sp._A22_bc66__testmultiplegenomes.RAST.CDS.350.
- H2O + ACP → 2 H+ + Phosphopantetheine + apo-ACP in the cytosol_0. [Acyl-carrier-protein] 4'-pantetheine-phosphohydrolase (EC 3.1.4.14), encoded by Photobacterium_sp._A22_bc66__testmultiplegenomes.RAST.CDS.3276.
- CoA + apo-ACP ⇌ Adenosine 3-5-bisphosphate + ACP in the cytosol_0. CoA:apo-[acyl-carrier-protein] pantetheinephosphotransferase (EC 2.7.8.-, 2.7.8.7), encoded by Photobacterium_sp._A22_bc66__testmultiplegenomes.RAST.CDS.909.